superpathway of tetrahydrofolate biosynthesis

Organism: Yersinia pestis CO92
Source: YPES214092Cyc 21.5 (computationally predicted pathway/genome database)

Identifier: PWY-6612
Synonyms: folic acid biosynthesis; folate biosynthesis; THF biosynthesis
Pathway class: Folate Biosynthesis
Part of: superpathway of tetrahydrofolate biosynthesis and salvage
Sub-pathways: 4-aminobenzoate biosynthesis; 6-hydroxymethyl-dihydropterin diphosphate biosynthesis I; tetrahydrofolate biosynthesis
Linked pathways: GTP -> superpathway of guanosine nucleotides de novo biosynthesis II; chorismate -> chorismate biosynthesis I; tetrahydrofolate -> folate transformations I -> folate polyglutamylation
Evidence: computational

Steps:
[4-aminobenzoate biosynthesis]
1. chorismate + L-glutamine => 4-amino-4-deoxychorismate + L-glutamate (EC 2.6.1.85; PABASYN-RXN)
   enzyme: para-aminobenzoate synthase component I, encoded by pabB (YPO1773)
   enzyme: para-aminobenzoate synthase component II, encoded by pabA (YPO0169)
2. 4-amino-4-deoxychorismate => H+ + 4-aminobenzoate + pyruvate (EC 4.1.3.38; ADCLY-RXN)
   enzyme: 4-amino-4-deoxychorismate lyase, encoded by pabC (YPO1603)
[6-hydroxymethyl-dihydropterin diphosphate biosynthesis I]
3. GTP + H2O => H+ + formate + 7,8-dihydroneopterin triphosphate (EC 3.5.4.16; GTP-CYCLOHYDRO-I-RXN)
   enzyme: GTP cyclohydrolase I, encoded by folE (YPO1505)
4. 7,8-dihydroneopterin triphosphate + H2O => H+ + 7,8-dihydroneopterin 3'-phosphate + diphosphate (EC 3.6.1; H2NEOPTERINP3PYROPHOSPHOHYDRO-RXN)
   no enzyme is linked to this step in the database
5. 7,8-dihydroneopterin 3'-phosphate + H2O => 7,8-dihydroneopterin + phosphate (EC 3.6.1; DIHYDRONEOPTERIN-MONO-P-DEPHOS-RXN)
   no enzyme is linked to this step in the database
6. 7,8-dihydroneopterin => glycolaldehyde + 6-hydroxymethyl-7,8-dihydropterin (EC 4.1.2.25; H2NEOPTERINALDOL-RXN)
   enzyme: bifunctional dihydroneopterin aldolase/dihydroneopterin triphosphate 2'-epimerase, encoded by folB (YPO0648)
7. 6-hydroxymethyl-7,8-dihydropterin + ATP => H+ + (2-amino-4-hydroxy-7,8-dihydropteridin-6-yl)methyl diphosphate + AMP (EC 2.7.6.3; H2PTERIDINEPYROPHOSPHOKIN-RXN)
   enzyme: 2-amino-4-hydroxy-6- hydroxymethyldihydropteridine pyrophosphokinase, encoded by folK (YPO3400)
[tetrahydrofolate biosynthesis]
8. 4-aminobenzoate + (2-amino-4-hydroxy-7,8-dihydropteridin-6-yl)methyl diphosphate => 7,8-dihydropteroate + diphosphate (EC 2.5.1.15; H2PTEROATESYNTH-RXN)
   enzyme: dihydropteroate synthase, encoded by folP (YPO3501)
9. L-glutamate + 7,8-dihydropteroate + ATP => H+ + 7,8-dihydrofolate + phosphate + ADP (EC 6.3.2.12; DIHYDROFOLATESYNTH-RXN)
   no enzyme is linked to this step in the database
10. H+ + NADPH + 7,8-dihydrofolate => NADP+ + tetrahydrofolate (EC 1.5.1.3; DIHYDROFOLATEREDUCT-RXN)
   enzyme: dihydrofolate reductase, encoded by folA (YPO0486)

Genes (8): pabB, YPO_RS01855, pabC, folE, folB, folK, folP, folA
